A KEGG organism pathway
Organism: Marixanthomonas sp. SCSIO 43207 (Prokaryotes > Bacteria > Bacteroidota > Marixanthomonas)
Genes are placed on KEGG's reference pathway by orthology. The organism may not use every step.

Reaction sequence 1 (genes listed for only part of it):
1) Acetyl-CoA => Pyruvate. Reaction R01196 or R10866. No gene is listed for this step.
2) Pyruvate => Phosphoenolpyruvate. Reaction R00199 or R00206. No gene is listed for this step.
3) Phosphoenolpyruvate => Oxaloacetate. Reaction R00345. No gene is listed for this step.
  Alternative to steps 2-3: Pyruvate => Oxaloacetate. ATP + Pyruvate + HCO3- <=> ADP + Orthophosphate + Oxaloacetate (R00344, EC 6.4.1.1). Catalysed by pyruvate carboxylase: INR76_02820.
4) Oxaloacetate => (S)-Malate. (S)-Malate + NAD+ <=> Oxaloacetate + NADH + H+ (R00342, EC 1.1.1.37). Catalysed by malate dehydrogenase: mdh (INR76_07515).
5) (S)-Malate <=> Fumarate. (S)-Malate <=> Fumarate + H2O (R01082, EC 4.2.1.2). Catalysed by fumarate hydratase, class II: fumC (INR76_11835).
6) Fumarate <=> Succinate. Quinone + Succinate <=> Hydroquinone + Fumarate (R02164, EC 1.3.5.1). Catalysed by succinate dehydrogenase flavoprotein subunit: INR76_03215; succinate dehydrogenase iron-sulfur subunit: INR76_03210; succinate dehydrogenase cytochrome b subunit: INR76_03220.
7) Succinate => Succinyl-CoA. ATP + Succinate + CoA <=> ADP + Orthophosphate + Succinyl-CoA (R00405, EC 6.2.1.5). Catalysed by succinyl-CoA synthetase alpha subunit: sucD (INR76_11405); succinyl-CoA synthetase beta subunit: sucC (INR76_13500).
8) Succinyl-CoA => 2-Oxoglutarate. Reaction R01197. No gene is listed for this step.
9) 2-Oxoglutarate => Isocitrate. Isocitrate + NADP+ <=> 2-Oxoglutarate + CO2 + NADPH + H+ (R00267, EC 1.1.1.42). Catalysed by isocitrate dehydrogenase: INR76_08820.
10) Isocitrate => cis-Aconitate. Isocitrate <=> cis-Aconitate + H2O (R01900, EC 4.2.1.3). Catalysed by aconitate hydratase: INR76_12965.
11) cis-Aconitate => Citrate. Citrate <=> cis-Aconitate + H2O (R01325, EC 4.2.1.3). Catalysed by aconitate hydratase: INR76_12965.
12) Citrate => (3S)-Citryl-CoA. Reaction R01322. No gene is listed for this step.
13) (3S)-Citryl-CoA => Oxaloacetate + Acetyl-CoA. Reaction R00354. No gene is listed for this step.

Further reactions:
  Acetyl-CoA => Malonyl-CoA. ATP + Acetyl-CoA + HCO3- <=> ADP + Orthophosphate + Malonyl-CoA (R00742, EC 6.4.1.2). Catalysed by acetyl-CoA carboxylase, biotin carboxylase subunit: accC (INR76_04260), accC (INR76_09060); acetyl-CoA carboxylase carboxyl transferase subunit alpha: INR76_08735; acetyl-CoA carboxylase carboxyl transferase subunit beta: INR76_01465; acetyl-CoA carboxylase biotin carboxyl carrier protein: accB (INR76_04255).
  (S)-Methylmalonyl-CoA => (R)-Methylmalonyl-CoA. (R)-Methylmalonyl-CoA <=> (S)-Methylmalonyl-CoA (R02765, EC 5.1.99.1). Catalysed by methylmalonyl-CoA/ethylmalonyl-CoA epimerase: mce (INR76_04220).
  (R)-Methylmalonyl-CoA <=> Succinyl-CoA (R00833, EC 5.4.99.2). Catalysed by methylmalonyl-CoA mutase: scpA (INR76_09010), INR76_09025.
  Acetoacetyl-CoA => Acetyl-CoA. 2 Acetyl-CoA <=> CoA + Acetoacetyl-CoA (R00238, EC 2.3.1.9). Catalysed by acetyl-CoA C-acetyltransferase: INR76_11150.
  10-Formyltetrahydrofolate => 5,10-Methenyltetrahydrofolate. 5,10-Methenyltetrahydrofolate + H2O <=> 10-Formyltetrahydrofolate + H+ (R01655, EC 3.5.4.9). Catalysed by methylenetetrahydrofolate dehydrogenase (NADP+) / methenyltetrahydrofolate cyclohydrolase: INR76_07455.
  5,10-Methenyltetrahydrofolate => 5,10-Methylenetetrahydrofolate. 5,10-Methylenetetrahydrofolate + NADP+ <=> 5,10-Methenyltetrahydrofolate + NADPH (R01220, EC 1.5.1.5). Catalysed by methylenetetrahydrofolate dehydrogenase (NADP+) / methenyltetrahydrofolate cyclohydrolase: INR76_07455.
  Acetate => Acetyl-CoA. ATP + Acetate + CoA <=> AMP + Diphosphate + Acetyl-CoA (R00235, EC 6.2.1.1). Catalysed by acetyl-CoA synthetase: acs (INR76_04790).

This pathway is Carbon fixation pathways in prokaryotes - Marixanthomonas sp. SCSIO 43207.
KEGG pathway marx00720
Class: Metabolism > Energy metabolism

Carbon fixation is an important pathway for autotrophs living in various environments. Plants and cyanobacteria fix CO2 as organic compounds using solar energy mainly by the reductive pentose phosphate cycle (also called Calvin cycle, Calvin-Benson cycle, or Calvin-Benson-Bassham cycle). There are, at least, five additional carbon fixation pathways known to exist in autotrophic bacteria and archaea, which differ in reducing compounds, energy source, and oxygen sensitivity of enzymes. (i) The reductive citric acid cycle (Arnon-Buchanan cycle) is found in microaerophiles and anaerobes, such as green sulfur bacteria. In one complete turn of this cycle, four molecules of CO2 are fixed by the enzymes that are sensitive to oxygen, resulting in the production of one molecule of oxaloacetate, which is itself an intermediate of the cycle. (ii) The reductive acetyl-CoA pathway (Wood-Ljungdahl pathway) is found in strictly anaerobic bacteria and archaea (Proteobacteria, Planctomycetes, Spirochaetes, and Euryarchaeota), some of which are methane-forming. A bifunctional enzyme, carbon monoxide dehydrogenase/acetyl-CoA synthase, catalyzes the reactions from CO2 to CO and from CO2 to a methyl group, and then to generate acetyl-CoA. (iii) The 3-hydroxypropionate bicycle is found in some green non-sulphur bacteria of the family Chloroflexaceae. In one complete turn of this bicycle, three molecules of bicarbonate are converted into one molecule of pyruvate. In addition, this bicycle provides the secondary benefit of useful intermediates for biosynthesis: acetyl-CoA, glyoxylate, and succinyl-CoA. (iv) The hydroxypropionate-hydroxybutyrate cycle is found in aerobic Crenarchaeota, Acidianus, Metallosphaera, and Sulfolobales. Some of the intermediates and the carboxylation reactions are the same as in the 3-hydroxypropionate bicycle. One complete turn of this cycle generates two molecules of acetyl-CoA, one of which is reutilized in the the cycle and the other is removed for cell material biosynthesis. (v) The dicarboxylate-hydroxybutyrate cycle was named after its intermediates: succinate (a kind of dicarboxylate) and hydroxybutyrate. This cycle has been found only in Ignicoccus hospitals, a strictly anaerobic hyperthermophilic archaea. Recent genome study suggests that this cycle may exist in Desulfurococcales (to which Ignicoccus belongs) and Thermoproteales (a taxon close to the origin of archaea). The first half of the cycle, from acetyl-CoA to succinate-CoA, corresponds to the reductive citric acid cycle and the latter half of the cycle, from succinate-CoA to two molecules of acetyl-CoA, corresponds to the hydroxypropionate-hydroxybutyrate cycle.
